EMBL GEMs Pricia antarctica DSM 23421, a genome-scale metabolic model of Pricia antarctica DSM 23421: subsystems with one or two reactions
The model file names no subsystems; reactions are grouped by the subsystem or pathway that their identifiers have in BiGG, VMH, KEGG or MetaCyc, so a group may be only a fragment of its pathway.

- 2-Oxoglutarate + H+ + Isochorismate => 2-Succinyl-6-hydroxy-2,4-cyclohexadiene-1-carboxylate + CO2 + Pyruvate in the cytosol. 2 succinyl 6 hydroxy 2 4 cyclohexadiene 1 carboxylate synthase (EC 2.2.1.9, 2.5.1.64, 4.1.1.71), encoded by WP_091870194.1.
Subsystem: Ubiquinone and other terpenoid-quinone biosynthesis

- 4-Aminobutanal + H2O + NADP+ => 4-Aminobutanoate + 2 H+ + NADPH in the cytosol. 4-Aminobutyraldehyde:NAD+ oxidoreductase (EC 1.2.1.3), encoded by WP_091871867.1.
Subsystem: Urea cycle and metabolism of amino groups

- Crotonoyl-CoA + H+ + NADH => Butanoyl-CoA + NAD+ in the cytosol. Acyl-CoA dehydrogenase (butanoyl-CoA) (EC 1.3.99.2), encoded by WP_091869463.1 or WP_091871432.1 or WP_091872237.1.
- H+ + Trans-Hex-2-enoyl-CoA + NADH => Hexanoyl-CoA (n-C6:0CoA) + NAD+ in the cytosol. Acyl-CoA dehydrogenase (hexanoyl-CoA) (EC 1.3.1.44), encoded by WP_091872237.1.
Subsystem: Fatty Acid Degradation

- DAMP + DATP <=> 2 DADP in the cytosol. Adenylate kinase (d form), encoded by WP_091866983.1.
- ATP + H+ + Sulfate => Adenosine 5'-phosphosulfate + Diphosphate in the cytosol. Sulfate adenylyltransferase (EC 2.7.7.4), encoded by WP_091870486.1 and WP_091872015.1.
Subsystem: Nucleotides

- 5-amino-1-(5-phospho-D-ribosyl)imidazole + CO2 <=> 5-amino-1-(5-phospho-D-ribosyl)imidazole-4-carboxylate + H+ in the cytosol. Phosphoribosylaminoimidazole carboxylase (EC 4.1.1.21), encoded by WP_091866984.1 and WP_091867356.1.
Subsystem: IMP Biosynthesis

- D-Glyceraldehyde + H+ + NADPH => Glycerol + NADP+ in the cytosol. Alcohol dehydrogenase  glycerol  NADP (EC 1.1.1.72), encoded by WP_091866832.1 or WP_091871359.1 or WP_091872263.1.
- D-Glyceraldehyde + H2O + NAD+ => (R)-Glycerate + 2 H+ + NADH in the cytosol. D-Glyceraldehyde dehydrogenase (EC 1.2.1.3), encoded by WP_091865931.1 or WP_091871867.1.
Subsystem: Glycerolipid metabolism

- Hydrogen peroxide + Methanol => Formaldehyde + 2 H2O in the cytosol. Peroxidase (multiple substrates) (EC 1.11.1.7), encoded by WP_091872383.1.
- Formaldehyde + H2O + NAD+ => Formate + 2 H+ + NADH in the cytosol. Aldehyde dehydrogenase  formaldehyde  NAD (EC 1.2.1.46), encoded by WP_091867947.1.
Subsystem: Redox Metabolism

- H2O + NAD+ + Indole 3 acetaldehyde => 2 H+ + NADH + Indole 3 acetate in the cytosol. Aldehyde dehydrogenase (indole-3-acetaldehyde, NAD) (EC 1.2.1.3), encoded by WP_091865931.1.
Subsystem: Tryptophan metabolism

- Reduced FMN + O2 + Taurine => Aminoacetaldehyde + FMN + H+ + H2O + Sulfite in the cytosol. FMNH2 dependent monooxygenase, no gene assigned.
- Aminoacetaldehyde + H2O + NAD+ => Glycine + 2 H+ + NADH in the cytosol. Aminoacetaldehyde oxidation, encoded by WP_091871867.1.
Subsystem: Sulfur metabolism

- Chorismate + Ammonium => Anthranilate + H+ + H2O + Pyruvate in the cytosol. Anthranilate synthase 2 (EC 4.1.3.27), encoded by WP_091871468.1 and WP_091871470.1.
Subsystem: Phenylalanine, tyrosine and tryptophan biosynthesis

- Betaine aldehyde + H2O + NAD+ => Glycine betaine + 2 H+ + NADH in the cytosol. Betaine-aldehyde dehydrogenase (EC 1.2.1.8), encoded by WP_091868316.1.
- Glycine + H+ + Lipoylprotein => CO2 + S Aminomethyldihydrolipoylprotein in the cytosol. Glycine-cleavage complex (EC 1.4.4.2), no gene assigned.
Subsystem: Glycine, serine and threonine metabolism

- Betaine aldehyde + H2O + NADP+ => Glycine betaine + 2 H+ + NADPH in the cytosol. Betaine-aldehyde dehydrogenase (EC 1.2.1.8), encoded by WP_091868316.1.
- H2O + Choline sulfate => Choline + H+ + Sulfate in the cytosol. CHOLINE-SULFATASE-RXN (EC 3.1.6.6), encoded by WP_091874231.1.
Subsystem: Alternate Carbon and Nitrogen source, Amines and Polyamines Metabolism

- NAD+ + R R 2 3 Butanediol <=> H+ + NADH + R Acetoin in the cytosol. R R  butanediol dehydrogenase (EC 1.1.1.4), encoded by WP_091868297.1 or WP_091874312.1.
- CO2 + H2O <=> H+ + Bicarbonate in the cytosol. HCO3 equilibration reaction (EC 4.2.1.1), encoded by WP_091865118.1 (can also be spontaneous).
Subsystem: Butanoate metabolism

- H2O + NAD+ + Benzaldehyde => 2 H+ + NADH + Benzoate in the cytosol. Benzaldehyde dehydrogenase (EC 1.2.1.29), encoded by WP_091870172.1.
Subsystem: Aromatic Compound degradation

- Choline + FAD => Betaine aldehyde + FADH2 in the cytosol. Choline dehydrogenase  FAD dependent (EC 1.1.99.1), encoded by WP_091866293.1.
Subsystem: Other function

- ATP [cytosol] + H2O [cytosol] + Choline sulfate [periplasm] => ADP [cytosol] + H+ [cytosol] + Phosphate [cytosol] + Choline sulfate [cytosol]. Choline sulfate ABC transporter, no gene assigned.
Subsystem: Transport, ABC system

- 2 H2O + Cyanophycin (multi-Larginyl-poli [L--aspartic acid]) polimer (n+2) => L-Arginine + L-Aspartate + Cyanophycin (multi-Larginyl-poli [L--aspartic acid]) polimer (n) in the cytosol. Cyanophycinase, encoded by WP_091871760.1.
- L-Arginine + L-Aspartate + 2 ATP + Cyanophycin (multi-Larginyl-poli [L--aspartic acid]) polimer (n) => 2 ADP + 2 H+ + 2 Phosphate + Cyanophycin (multi-Larginyl-poli [L--aspartic acid]) polimer (n+2) in the cytosol. Cyanophycin sinthetase, encoded by WP_091871761.1.
Subsystem: cyanophycin metabolism

- 2 H+ [cytosol] + 0.5 O2 [cytosol] + Menaquinol 7 [cytosol] => H2O [cytosol] + 2 H+ [extracellular space] + Menaquinone 7 [cytosol]. Menaquinol oxidase  71 protons, no gene assigned.
- H+ + NADH + Menaquinone 7 => NAD+ + Menaquinol 7 in the cytosol. NADH dehydrogenase  Menaquinone 7  no proton, encoded by WP_091867428.1 or WP_091869859.1.
Subsystem: Membrane bioenergetics

- Dihydroneopterin => Glycolaldehyde + 2 Amino 4 hydroxy 6 hydroxymethyl 7 8 dihydropteridine in the cytosol. Dihydroneopterin aldolase, encoded by WP_091865647.1.
- Chorismate + Ammonium => 4-amino-4-deoxychorismate + H2O in the cytosol. PABB (EC 2.6.1.85), encoded by WP_091869910.1.
Subsystem: Folate biosynthesis

- GTP + 3 H2O => Formate + 2 H+ + Diphosphate + 2 5 Diamino 6 hydroxy 4 5 phosphoribosylamino pyrimidine in the cytosol. GTP cyclohydrolase II, encoded by WP_091869336.1.
- H+ + H2O + 2 5 Diamino 6 hydroxy 4 5 phosphoribosylamino pyrimidine => 5-Amino-6-(5'-phosphoribosylamino)uracil + Ammonium in the cytosol. Diaminohydroxyphosphoribosylaminopyrimidine deaminase, encoded by WP_091869741.1.
Subsystem: Riboflavin metabolism

- Farnesyl diphosphate + 7 Isopentenyl diphosphate => 7 Diphosphate + All trans Decaprenyl diphosphate in the cytosol. Decaprenyl synthase (EC 2.5.1.91), no gene assigned.
- Isopentenyl diphosphate + All trans Decaprenyl diphosphate => Diphosphate + Undecaprenyl diphosphate in the cytosol. Undecaprenyl-diphosphate synthase, encoded by WP_091867005.1.
Subsystem: Polyprenyl Metabolism

- ATP + CoA + Hexadecanoate (n-C16:0) => AMP + Palmitoyl-CoA (n-C16:0CoA) + Diphosphate in the cytosol. Fatty acid  CoA ligase  hexadecanoate (EC 6.2.1.3), encoded by WP_091869475.1.
Subsystem: Fatty acid activation

- FAD [cytosol] + D-Gluconate [periplasm] <=> FADH2 [cytosol] + 2-Dehydro-D-gluconate [periplasm]. GADktpp (EC 1.1.99.3), encoded by WP_091866329.1 and WP_091869801.1.
Subsystem: Glycolysis

- D-Galactarate [extracellular space] + H+ [extracellular space] <=> D-Galactarate [cytosol] + H+ [cytosol]. D-galactarte transport via proton symport, reversible, no gene assigned.
Subsystem: Putative Transporters

- 5,6,7,8-Tetrahydrofolate + S Aminomethyldihydrolipoylprotein => 5,10-Methylenetetrahydrofolate + Ammonium + Dihydrolipolprotein in the cytosol. Glycine cleavage complex (EC 2.1.2.10), encoded by WP_091870894.1.
Subsystem: One carbon pool by folate

- 5 L Glutamyl L alanine => L-Alanine + 5-Oxoproline in the cytosol. GGLUCT2, no gene assigned.
Subsystem: Membrane Metabolism

- Hydroxymethylglutaryl CoA => Acetoacetate + Acetyl-CoA in the cytosol. Hydroxymethylglutaryl-CoA lyase (EC 4.1.3.4), encoded by WP_091866743.1.
Subsystem: Terpenoid backbone biosynthesis

- Acetyl-CoA + 20 H+ + 7 Malonyl-CoA + 14 NADPH => 7 CO2 + 8 CoA + 6 H2O + Hexadecanoate (n-C16:0) + 14 NADP+ in the cytosol. B-ketoacyl synthetase (palmitate, n-C16:0) (EC 2.3.1.85), encoded by WP_091866994.1 and WP_091872674.1.
Subsystem: Fatty acid elongation

- D-Lactate + Menaquinone 6 => Pyruvate + Menaquinol 6 in the cytosol. LDH D1, encoded by WP_091867547.1.
Subsystem: Respiratory chain

- 14 H2O + Laminarin (n=30 repeat units, beta -1,3 glc) => 15 Laminaribiose in the extracellular space. Laminarinase (extracellular), encoded by WP_091868329.1.
Subsystem: Laminarine Metabolism

- H2O + Maltose => 2 D-Glucose in the cytosol. Alpha glucosidase (EC 3.2.1.20), encoded by WP_091864611.1 or WP_091874390.1.
- Maltose + Phosphate => D-Glucose + Beta D Glucose 1 phosphate in the cytosol. Maltose phosphorylase (EC 2.4.1.8), encoded by WP_091864613.1.
Subsystem: Starch and sucrose metabolism

- CoA + NAD+ + Propanal <=> H+ + NADH + Propanoyl-CoA in the cytosol. Methylmalonate-semialdehyde dehydrogenase (propanol) (EC 1.2.1.87), no gene assigned.
Subsystem: 1 2 Propanediol Catabolism

- H+ + Nicotinate + 5-Phospho-alpha-D-ribose 1-diphosphate => Nicotinate D-ribonucleotide + Diphosphate in the cytosol. NAPRTase (EC 2.4.2.11), encoded by WP_091866872.1.
Subsystem: Nicotinate and nicotinamide metabolism

- H+ + Ammonia <=> Ammonium in the cytosol. Ammomnium proton dissociation, spontaneous (no gene).
Subsystem: Other

- ATP + H2O => ADP + H+ + Phosphate in the cytosol. Nucleoside-triphosphatase (ATP) (EC 3.6.4.9), encoded by WP_091867647.1 or WP_091871574.1 or WP_091871960.1.
- ATP + H2O => ADP + H+ + Phosphate in the cytosol. ATP maintenance requirement (EC 3.6.1.15, 3.6.1.3, 3.6.1.5), spontaneous (no gene).
Subsystem: Biomass and maintenance functions

- DTDP-L-rhamnose + Undecaprenyl diphospho N-acetyl-glucosamine => DTDP + H+ + Rhamanosyl-N-acetylglucosamyl-undecaprenyl diphosphate in the cytosol. Rhamnosyltransferase (LPS O16 antigen biosynthesis), encoded by WP_091867690.1.
Subsystem: Arabinogalactan biosynthesis

- ATP + 2 H2O + 5-Oxoproline => ADP + L-Glutamate + H+ + Phosphate in the cytosol. 5-Oxoproline amidohydrolase (ATP-hydrolysing) (ir) (EC 3.5.2.9), no gene assigned.
Subsystem: Glutathione metabolism

- Phenylacetic acid [extracellular space] <=> Phenylacetic acid [periplasm]. Phenylacetic acid transport via outer membrane porin, encoded by WP_091866346.1.
Subsystem: Aromatic Acid Breakdown

- H+ + Pyruvate + Lipoamide => CO2 + S-Acetyldihydrolipoamide in the cytosol. Pyruvate dehydrogenase (lipoamide) (EC 1.2.4.1), encoded by WP_091867697.1 or WP_091869184.1.
- CoA + S-Acetyldihydrolipoamide <=> Acetyl-CoA + Dihydrolipoamide in the cytosol. Pyruvate dehydrogenase (dihydrolipoamide) reversible (EC 2.3.1.12), no gene assigned.
Subsystem: Gluconeogenesis

- H+ + L-Phenylalanine => CO2 + Phenethylamine in the cytosol. L-Phenylalanine carboxy-lyase (EC 4.1.1.53), encoded by WP_091868031.1.
- H2O + O2 + Phenethylamine => Hydrogen peroxide + Ammonium + Phenylacetaldehyde in the cytosol. Phenethylamine oxidase (EC 1.4.3.6), no gene assigned.
Subsystem: Phenylalanine metabolism

- ATP + Diphosphate => ADP + Inorganic triphosphate in the cytosol. Polyphosphate kinase, encoded by WP_091866561.1 or WP_091870818.1.
- ATP + Phosphate => ADP + Diphosphate in the cytosol. Polyphosphate kinase, encoded by WP_091866561.1 or WP_091870818.1.
Subsystem: Respiration

- O2 + Pyridoxine => Hydrogen peroxide + Pyridoxal in the cytosol. Pyridoxine oxidase (EC 1.4.3.5), encoded by WP_091870811.1.
Subsystem: Vitamin B6 metabolism

- 2 Hydrogen peroxide + Pyridoxamine => 2 H2O + Ammonium + 0.5 O2 + Pyridoxal in the cytosol. Pyridoxal oxidase (EC 1.4.3.5), encoded by WP_091870811.1.
Subsystem: Pyridoxine Metabolism

- H2O + Raffinose => D-Galactose + Sucrose in the cytosol. Raffinose galactohydrolase (EC 3.2.1.22), encoded by WP_091865707.1.
Subsystem: Galactose metabolism

- H2O + Raffinose => D-Fructose + Melibiose in the cytosol. Raffinose hydrolyzing enzyme (EC 3.2.1.26), encoded by WP_091873384.1.
Subsystem: Raffinose Metabolism

- H2O + Raffinose => D-Fructose + Melibiose in the periplasm. Raffinose hydrolase (EC 3.2.1.26), encoded by WP_091873384.1.
Subsystem: Alternate Carbon source

- H+ [extracellular space] + Ribitol [extracellular space] => H+ [cytosol] + Ribitol [cytosol]. Ribitol transport in via proton symporter, no gene assigned.
- NAD+ + Ribitol <=> H+ + NADH + D-Ribulose in the cytosol. Ribitol dehydrogenase (EC 1.1.1.56), encoded by WP_091874457.1.
Subsystem: Pentose and glucuronate interconversions

- H+ [extracellular space] + D-Sorbitol [extracellular space] => H+ [cytosol] + D-Sorbitol [cytosol]. D sorbitol transport in via proton symport, encoded by WP_091867211.1.
Subsystem: Secondary transporters

- H+ + NADPH + Succinyl-CoA <=> CoA + NADP+ + Succinic semialdehyde in the cytosol. Succinyl-coA reductase (NADPH) (EC 1.2.1.76), encoded by WP_091868316.1.
Subsystem: Oxidoreduction of electron transfer metabolites

- ATP [cytosol] + H2O [cytosol] + Succinate [extracellular space] => ADP [cytosol] + H+ [cytosol] + Phosphate [cytosol] + Succinate [cytosol]. Succinate transport via ABC system, encoded by WP_091865197.1.
Subsystem: SUCC transport

- 4 H+ + 3 NADPH + Sulfite => 3 H2O + Hydrogen sulfide + 3 NADP+ in the cytosol. Sulfite reductase  NADPH2 (EC 1.8.1.2), encoded by WP_091866860.1 or WP_091866862.1.
Subsystem: Phosphate and sulfur

- DTDP-L-rhamnose + NADP+ <=> DTDP-4-dehydro-6-deoxy-L-mannose + H+ + NADPH in the cytosol. DTDP-4-dehydrorhamnose reductase (EC 1.1.1.133), encoded by WP_091865344.1.
Subsystem: Lipopolysaccharide biosynthesis

- Hydrogen peroxide + Reduced thioredoxin => 2 H2O + Oxidized thioredoxin in the cytosol. Hydrogen peroxide reductase (thioredoxin) (EC 1.11.1.16), encoded by (WP_091867182.1 and WP_091869299.1) or (WP_091869299.1 and WP_091873802.1).
Subsystem: Cofactor and Prosthetic Group Metabolism

- H2O + UDP-N-acetyl-D-glucosamine => N-Acetyl-D-mannosamine + H+ + UDP in the cytosol. UDP-N-acetyl-D-glucosamine 2-epimerase (Hydrolysis) (EC 5.1.3.7), encoded by WP_091866191.1.
Subsystem: Aminosugar metabolism